A KEGG organism pathway
Organism: Hippocampus comes (tiger tail seahorse) (Eukaryotes > Animals > Fishes > other Teleostei)
Derived from the reference map by orthology, which does not show that the pathway is active here.

[Reaction sequence 1 (genes listed for only part of it)]
1. [Protein]-L-serine + UDP-N-acetyl-D-galactosamine => Tn antigen. UDP-N-acetyl-D-galactosamine + [Protein]-L-serine <=> UDP + Tn antigen (R05907, EC 2.4.1.41). Catalysed by polypeptide N-acetylgalactosaminyltransferase: 109530309.
2. Tn antigen => Thomsen-Friedenreich antigen. UDP-D-galactose + Tn antigen <=> UDP + Thomsen-Friedenreich antigen (R05908, EC 2.4.1.122). Catalysed by glycoprotein-N-acetylgalactosamine 3-beta-galactosyltransferase: c1galt1a (109522875); C1GALT1-specific chaperone 1: c1galt1c1 (109518784).
3. Thomsen-Friedenreich antigen => (Gal)1 (GalNAc)1 (GlcNAc)1 (Ser/Thr)1. UDP-N-acetyl-D-glucosamine + Thomsen-Friedenreich antigen <=> UDP + G00025 (R05912, EC 2.4.1.102). Catalysed by beta-1,3-galactosyl-O-glycosyl-glycoprotein beta-1,6-N-acetylglucosaminyltransferase: gcnt1 (109520688); N-acetylglucosaminyltransferase 3, mucin type: gcnt3 (109519446); beta-1,6-N-acetylglucosaminyltransferase 4: 109510554.
4. From the product of step 1: Tn antigen => (GalNAc)1 (GlcNAc)1 (Ser/Thr)1. Reaction R05909. No gene is listed for this step.
5. (GalNAc)1 (GlcNAc)1 (Ser/Thr)1 => (GalNAc)1 (GlcNAc)2 (Ser/Thr)1. UDP-N-acetyl-D-glucosamine + G00028 <=> UDP + G00029 (R05915, EC 2.4.1.148). Catalysed by N-acetylglucosaminyltransferase 3, mucin type: gcnt3.
6. From the product of step 1: Tn antigen => (GalNAc)1 (GlcNAc)1 (Ser/Thr)1. UDP-N-acetyl-D-glucosamine + Tn antigen <=> UDP + G00031 (R05910, EC 2.4.1.102). Catalysed by beta-1,3-galactosyl-O-glycosyl-glycoprotein beta-1,6-N-acetylglucosaminyltransferase: gcnt1.

[Further reactions]
* Thomsen-Friedenreich antigen => Sialyl T antigen. CMP-N-acetylneuraminate + Thomsen-Friedenreich antigen <=> CMP + Sialyl T antigen (R05913, EC 2.4.3.4). Catalysed by beta-galactoside alpha-2,3-sialyltransferase (sialyltransferase 4A): 109508289; beta-galactoside alpha-2,3-sialyltransferase (sialyltransferase 4B): st3gal2 (109526828).
* Sialyl T antigen => (Gal)1 (GalNAc)1 (Neu5Ac)2 (Ser/Thr)1. CMP-N-acetylneuraminate + Sialyl T antigen <=> CMP + G00027 (R05914, EC 2.4.3.3, 2.4.3.7). Catalysed by N-acetylgalactosaminide alpha-2,6-sialyltransferase (sialyltransferase 7C): st6galnac3 (109516873); N-acetylgalactosaminide alpha-2,6-sialyltransferase (sialyltransferase 7D): st6galnac4 (109517192); alpha-N-acetylgalactosaminide alpha-2,6-sialyltransferase (sialyltransferase 7B): st6galnac (109518603).
* Thomsen-Friedenreich antigen => (Gal)1 (GalNAc)1 (Neu5Ac)1 (Ser/Thr)1. CMP-N-acetylneuraminate + Thomsen-Friedenreich antigen <=> CMP + G10794 (R12704, EC 2.4.3.3). Catalysed by alpha-N-acetylgalactosaminide alpha-2,6-sialyltransferase (sialyltransferase 7B): st6galnac.
* Thomsen-Friedenreich antigen => (Gal)1 (GalNAc)1 (GlcNAc)1 (Ser/Thr)1. UDP-N-acetyl-D-glucosamine + Thomsen-Friedenreich antigen <=> UDP + G13153 (R12705). Catalysed by beta-1,3-N-acetylglucosaminyltransferase 3: b3gnt3 (109519123).
* (GalNAc)1 (GlcNAc)1 (Ser/Thr)1 => (Gal)1 (GalNAc)1 (GlcNAc)1 (Ser/Thr)1. UDP-D-galactose + G00031 <=> UDP + G00032 (R07628, EC 2.4.1.-). Catalysed by beta-1,4-galactosyltransferase 5: b4galt5 (109514956).

This pathway is Mucin type O-glycan biosynthesis - Hippocampus comes (tiger tail seahorse).
KEGG pathway hcq00512
Class: Metabolism > Glycan biosynthesis and metabolism
